Phosphatidylethanolamine biosynthesis in Sphingomonas gellani

Class: Phospholipid metabolism. Proteins placed by automatic annotation (unreviewed entries).

Sub-pathway: phosphatidylethanolamine from CDP-diacylglycerol
Step 2 of 2: phosphatidylserine decarboxylase (EC 4.1.1.65). Genes: psd (SAMN05192583_0768, A0A1H7ZM97)
  a 1,2-diacyl-sn-glycero-3-phospho-L-serine + H(+) = a 1,2-diacyl-sn-glycero-3-phosphoethanolamine + CO2 [RHEA:20828]
